Detoxification

Organism: Triticum spelta subsp. spelta
Source: Plant Reactome R-TSP-9613003

Inferred computationally, by protein orthology, from the curated rice pathway; names of forms and residue numbers follow that pathway's proteins.

Part of: Metabolism and regulation
Sub-pathways:
- Reactive oxygen species (ROS) homeostasis

Members (sub-pathways included) (39): TraesTSP1A01G377300, TraesTSP1B01G386900, TraesTSP1D01G384500, TraesTSP2A01G132900, TraesTSP2A01G484200, TraesTSP2A01G579200, TraesTSP2B01G512300, TraesTSP2B01G613100, TraesTSP2D01G142600, TraesTSP2D01G491000, TraesTSP2D01G590000, TraesTSP3A01G306200, TraesTSP3B01G342800, TraesTSP3D01G305500, TraesTSP4A01G110200, TraesTSP4A01G418700, TraesTSP4A01G420100, TraesTSP4A01G431600, TraesTSP4B01G212900, TraesTSP4D01G212800, TraesTSP5A01G099600, TraesTSP5A01G108400, TraesTSP5A01G224800, TraesTSP5B01G109000, TraesTSP5B01G115900, TraesTSP5B01G231200, TraesTSP5D01G115900, TraesTSP5D01G124200, TraesTSP5D01G240100, TraesTSP7A01G093800, TraesTSP7A01G094600, TraesTSP7A01G294700, TraesTSP7A01G316100, TraesTSP7B01G189700, TraesTSP7B01G213100, TraesTSP7D01G097100, TraesTSP7D01G099100, TraesTSP7D01G300700, TraesTSP7D01G320500
Oryza sativa Japonica Group genes: CPK13, CPK5, RBOHE, RBOHF